Coenzyme A biosynthesis in Lacicoccus alkaliphilus DSM 16010

Class: Cofactor biosynthesis. Proteins placed by automatic annotation (unreviewed entries).

Sub-pathway: CoA from (R)-pantothenate
Step 3 of 5: phosphopantothenoylcysteine decarboxylase (EC 4.1.1.36); phosphopantothenate--cysteine ligase (CTP) (EC 6.3.2.5). Genes: coaBC (SAMN02745189_00747, A0A1M7CCV9)
  N-[(R)-4-phosphopantothenoyl]-L-cysteine + H(+) = (R)-4'-phosphopantetheine + CO2 [RHEA:16793]
  (R)-4'-phosphopantothenate + L-cysteine + CTP = N-[(R)-4-phosphopantothenoyl]-L-cysteine + CMP + diphosphate + H(+) [RHEA:19397]
Step 4 of 5: pantetheine-phosphate adenylyltransferase (EC 2.7.7.3). Genes: coaD (SAMN02745189_00787, A0A1M7CI74)
  (R)-4'-phosphopantetheine + ATP + H(+) = 3'-dephospho-CoA + diphosphate [RHEA:19801]
Step 5 of 5: dephospho-CoA kinase (EC 2.7.1.24). Genes: coaE (SAMN02745189_00217, A0A1M7APM6)
  3'-dephospho-CoA + ATP = ADP + CoA + H(+) [RHEA:18245]
